autosomal dominant distal hereditary motor neuronopathy 12
Mus musculus, Rat Genome Database disease ontology annotations

An autosomal dominant distal hereditary motor neuronopathy that has material basis in heterozygous mutation in the REEP1 gene on 2p11.2.

Identifier: DOID:0111205
Synonyms: DHMN5B; DHMN VB; distal hereditary motor neuronopathy, Harding type VB; distal hereditary motor neuronopathy type 5B; distal hereditary motor neuronopathy type VB; distal hereditary motor neuropathy, Harding type VB
Parent terms: is a autosomal dominant distal hereditary motor neuronopathy
Evidence codes: ISO sequence orthology

Genes annotated directly (2):
- Reep1 (receptor accessory protein 1): ISO from OMIM; ISO from ClinVar PMID:16826527
- Bicd2 (BICD cargo adaptor 2): ISO from ClinVar PMID:24002164
